A KEGG organism pathway
Organism: Rubrobacter marinus (Prokaryotes > Bacteria > Actinomycetota > Rubrobacter)
Genes are placed on KEGG's reference pathway by orthology. The organism may not use every step.

Reaction sequence 1
1) 5-Phospho-alpha-D-ribose 1-diphosphate + L-Glutamine => 5-Phosphoribosylamine. 5-Phosphoribosylamine + Diphosphate + L-Glutamate <=> L-Glutamine + 5-Phospho-alpha-D-ribose 1-diphosphate + H2O (R01072, EC 2.4.2.14). Catalysed by amidophosphoribosyltransferase: purF (GBA65_09120).
2) 5-Phosphoribosylamine => 5'-Phosphoribosylglycinamide. ATP + 5-Phosphoribosylamine + Glycine <=> ADP + Orthophosphate + 5'-Phosphoribosylglycinamide (R04144, EC 6.3.4.13). Catalysed by phosphoribosylamine---glycine ligase: purD (GBA65_09085).
3) 5'-Phosphoribosylglycinamide => 5'-Phosphoribosyl-N-formylglycinamide. 10-Formyltetrahydrofolate + 5'-Phosphoribosylglycinamide <=> Tetrahydrofolate + 5'-Phosphoribosyl-N-formylglycinamide (R04325, EC 2.1.2.2). Catalysed by phosphoribosylglycinamide formyltransferase 1: purN (GBA65_09130).
4) 5'-Phosphoribosyl-N-formylglycinamide => 2-(Formamido)-N1-(5'-phosphoribosyl)acetamidine. ATP + 5'-Phosphoribosyl-N-formylglycinamide + L-Glutamine + H2O <=> ADP + Orthophosphate + 2-(Formamido)-N1-(5'-phosphoribosyl)acetamidine + L-Glutamate (R04463, EC 6.3.5.3). Catalysed by phosphoribosylformylglycinamidine synthase subunit PurS: purS (GBA65_09105); phosphoribosylformylglycinamidine synthase subunit PurQ / glutaminase: purQ (GBA65_09110); phosphoribosylformylglycinamidine synthase subunit PurL: purL (GBA65_09115).
5) 2-(Formamido)-N1-(5'-phosphoribosyl)acetamidine => Aminoimidazole ribotide. ATP + 2-(Formamido)-N1-(5'-phosphoribosyl)acetamidine <=> ADP + Orthophosphate + Aminoimidazole ribotide (R04208, EC 6.3.3.1). Catalysed by phosphoribosylformylglycinamidine cyclo-ligase: GBA65_09125.
6) Aminoimidazole ribotide => 5-Carboxyamino-1-(5-phospho-D-ribosyl)imidazole. ATP + Aminoimidazole ribotide + HCO3- <=> ADP + Orthophosphate + 5-Carboxyamino-1-(5-phospho-D-ribosyl)imidazole (R07404, EC 6.3.4.18). Catalysed by 5-(carboxyamino)imidazole ribonucleotide synthase: GBA65_02875.
7) 5-Carboxyamino-1-(5-phospho-D-ribosyl)imidazole <=> 1-(5-Phospho-D-ribosyl)-5-amino-4-imidazolecarboxylate (R07405, EC 5.4.99.18). Catalysed by 5-(carboxyamino)imidazole ribonucleotide mutase: purE (GBA65_02880), purE (GBA65_09090).
8) 1-(5-Phospho-D-ribosyl)-5-amino-4-imidazolecarboxylate <=> 1-(5'-Phosphoribosyl)-5-amino-4-(N-succinocarboxamide)-imidazole. ATP + 1-(5-Phospho-D-ribosyl)-5-amino-4-imidazolecarboxylate + L-Aspartate <=> ADP + Orthophosphate + 1-(5'-Phosphoribosyl)-5-amino-4-(N-succinocarboxamide)-imidazole (R04591, EC 6.3.2.6). Catalysed by phosphoribosylaminoimidazole-succinocarboxamide synthase: GBA65_09100.
9) 1-(5'-Phosphoribosyl)-5-amino-4-(N-succinocarboxamide)-imidazole <=> 1-(5'-Phosphoribosyl)-5-amino-4-imidazolecarboxamide. 1-(5'-Phosphoribosyl)-5-amino-4-(N-succinocarboxamide)-imidazole <=> Fumarate + 1-(5'-Phosphoribosyl)-5-amino-4-imidazolecarboxamide (R04559, EC 4.3.2.2). Catalysed by adenylosuccinate lyase: GBA65_09095.
10) 1-(5'-Phosphoribosyl)-5-amino-4-imidazolecarboxamide => 1-(5'-Phosphoribosyl)-5-formamido-4-imidazolecarboxamide. 10-Formyltetrahydrofolate + 1-(5'-Phosphoribosyl)-5-amino-4-imidazolecarboxamide <=> Tetrahydrofolate + 1-(5'-Phosphoribosyl)-5-formamido-4-imidazolecarboxamide (R04560, EC 2.1.2.3). Catalysed by phosphoribosylaminoimidazolecarboxamide formyltransferase / IMP cyclohydrolase: purH (GBA65_09135).
11) 1-(5'-Phosphoribosyl)-5-formamido-4-imidazolecarboxamide <=> IMP. IMP + H2O <=> 1-(5'-Phosphoribosyl)-5-formamido-4-imidazolecarboxamide (R01127, EC 3.5.4.10). Catalysed by phosphoribosylaminoimidazolecarboxamide formyltransferase / IMP cyclohydrolase: purH.

Reaction sequence 2
1) IMP => Xanthosine 5'-phosphate. IMP + NAD+ + H2O <=> Xanthosine 5'-phosphate + NADH + H+ (R01130, EC 1.1.1.205). Catalysed by IMP dehydrogenase: GBA65_14205.
2) Xanthosine 5'-phosphate => GMP. ATP + Xanthosine 5'-phosphate + Ammonia <=> AMP + Diphosphate + GMP (R01230, EC 6.3.5.2). Catalysed by GMP synthase (glutamine-hydrolysing): guaA (GBA65_14200). Alternatively: ATP + Xanthosine 5'-phosphate + L-Glutamine + H2O <=> AMP + Diphosphate + GMP + L-Glutamate (R01231, EC 6.3.5.2). Catalysed by GMP synthase (glutamine-hydrolysing): guaA.
3) GMP <=> GDP. ATP + GMP <=> ADP + GDP (R00332, EC 2.7.4.8). Catalysed by guanylate kinase: GBA65_10320.
4) GDP <=> GTP. ATP + GDP <=> ADP + GTP (R00330, EC 2.7.4.6). Catalysed by nucleoside-diphosphate kinase: GBA65_09950.

Reaction sequence 3
1) IMP => N6-(1,2-Dicarboxyethyl)-AMP. GTP + IMP + L-Aspartate <=> GDP + Orthophosphate + N6-(1,2-Dicarboxyethyl)-AMP (R01135, EC 6.3.4.4). Catalysed by adenylosuccinate synthase: GBA65_09080.
2) N6-(1,2-Dicarboxyethyl)-AMP => AMP. N6-(1,2-Dicarboxyethyl)-AMP <=> Fumarate + AMP (R01083, EC 4.3.2.2). Catalysed by adenylosuccinate lyase: GBA65_09095.
3) AMP <=> ADP. ATP + AMP <=> 2 ADP (R00127, EC 2.7.4.3). Catalysed by adenylate kinase: GBA65_01010, GBA65_05740.
4) ADP <=> ATP. ATP + NDP <=> ADP + Nucleoside triphosphate (R00331, EC 2.7.4.6). Catalysed by nucleoside-diphosphate kinase: GBA65_09950.

Reaction sequence 4
1) ADP => dADP. dADP + Thioredoxin disulfide + H2O <=> Thioredoxin + ADP (R02017, EC 1.17.4.1). Catalysed by ribonucleoside-diphosphate reductase alpha chain: GBA65_04330, GBA65_21715.
2) dADP <=> dATP. ATP + dADP <=> ADP + dATP (R01137, EC 2.7.4.6). Catalysed by nucleoside-diphosphate kinase: GBA65_09950.
3) New starting compound: GDP => dGDP. dGDP + Thioredoxin disulfide + H2O <=> GDP + Thioredoxin (R02019, EC 1.17.4.1). Catalysed by ribonucleoside-diphosphate reductase alpha chain: GBA65_04330, GBA65_21715.
4) dGDP <=> dGTP. ATP + dGDP <=> ADP + dGTP (R01857, EC 2.7.4.6). Catalysed by nucleoside-diphosphate kinase: GBA65_09950.
5) New starting compound: CDP => dCDP. dCDP + Thioredoxin disulfide + H2O <=> Thioredoxin + CDP (R02024, EC 1.17.4.1). Catalysed by ribonucleoside-diphosphate reductase alpha chain: GBA65_04330, GBA65_21715.
6) dCDP => dCTP. ATP + dCDP <=> ADP + dCTP (R02326, EC 2.7.4.6). Catalysed by nucleoside-diphosphate kinase: GBA65_09950.
7) New starting compound: UDP => dUDP. dUDP + Thioredoxin disulfide + H2O <=> Thioredoxin + UDP (R02018, EC 1.17.4.1). Catalysed by ribonucleoside-diphosphate reductase alpha chain: GBA65_04330, GBA65_21715.
8) dUDP => dUTP. ATP + dUDP <=> ADP + dUTP (R02331, EC 2.7.4.6). Catalysed by nucleoside-diphosphate kinase: GBA65_09950.

Reaction sequence 5 (genes listed for only part of it)
1) AMP => IMP. Reaction R00181. No gene is listed for this step.
2) IMP => Inosine. IMP + H2O <=> Inosine + Orthophosphate (R01126, EC 3.1.3.5). Catalysed by 5'-nucleotidase: GBA65_03975; 5'-nucleotidase: GBA65_01575; 5'/3'-nucleotidase: surE (GBA65_04850).
3) From the substrate of step 1: AMP => Adenosine. AMP + H2O <=> Adenosine + Orthophosphate (R00183, EC 3.1.3.5). Catalysed by 5'-nucleotidase: GBA65_03975; 5'-nucleotidase: GBA65_01575; 5'/3'-nucleotidase: surE.
4) Adenosine => Inosine. Adenosine + H2O <=> Inosine + Ammonia (R01560, EC 3.5.4.4). Catalysed by purine-nucleoside/S-methyl-5'-thioadenosine phosphorylase / adenosine deaminase: GBA65_10240.
5) Inosine <=> Hypoxanthine. Inosine + Orthophosphate <=> Hypoxanthine + alpha-D-Ribose 1-phosphate (R01863, EC 2.4.2.1). Catalysed by purine-nucleoside/S-methyl-5'-thioadenosine phosphorylase / adenosine deaminase: GBA65_10240.
6) Hypoxanthine => Xanthine. Reaction R01768 or R01769. No gene is listed for this step.
7) Xanthine => Urate. Reaction R02103 or R02107. No gene is listed for this step.

Reaction sequence 6 (genes listed for only part of it)
1) GMP => Guanosine. GMP + H2O <=> Guanosine + Orthophosphate (R01227, EC 3.1.3.5). Catalysed by 5'-nucleotidase: GBA65_03975; 5'-nucleotidase: GBA65_01575; 5'/3'-nucleotidase: surE.
2) Guanosine <=> Guanine. Guanosine + Orthophosphate <=> Guanine + alpha-D-Ribose 1-phosphate (R02147, EC 2.4.2.1). Catalysed by purine-nucleoside/S-methyl-5'-thioadenosine phosphorylase / adenosine deaminase: GBA65_10240.
3) Guanine => Xanthine. Reaction R01676. No gene is listed for this step.
4) Xanthine => Urate. Reaction R02103 or R02107. No gene is listed for this step.

Further reactions
  Urate => 5-Hydroxyisourate. Urate + Oxygen + H2O <=> 5-Hydroxyisourate + Hydrogen peroxide (R02106, EC 1.7.3.3). Catalysed by urate oxidase: pucL (GBA65_15320).
  5-Hydroxyisourate => 5-Hydroxy-2-oxo-4-ureido-2,5-dihydro-1H-imidazole-5-carboxylate. 5-Hydroxyisourate + H2O <=> 5-Hydroxy-2-oxo-4-ureido-2,5-dihydro-1H-imidazole-5-carboxylate (R06601, EC 3.5.2.17). Catalysed by 5-hydroxyisourate hydrolase: uraH (GBA65_15315).
  (S)-Allantoin <=> Allantoate. (S)-Allantoin + H2O <=> Allantoate (R02425, EC 3.5.2.5). Catalysed by allantoinase: GBA65_08320, allB (GBA65_15305).
  D-Ribose 5-phosphate => 5-Phospho-alpha-D-ribose 1-diphosphate. ATP + D-Ribose 5-phosphate <=> AMP + 5-Phospho-alpha-D-ribose 1-diphosphate (R01049, EC 2.7.6.1). Catalysed by ribose-phosphate pyrophosphokinase: prs (GBA65_13765).
  1-(5'-Phosphoribosyl)-5-amino-4-imidazolecarboxamide <=> 5-Amino-4-imidazolecarboxyamide. 1-(5'-Phosphoribosyl)-5-amino-4-imidazolecarboxamide + Diphosphate <=> 5-Amino-4-imidazolecarboxyamide + 5-Phospho-alpha-D-ribose 1-diphosphate (R04378, EC 2.4.2.7). Catalysed by adenine phosphoribosyltransferase: GBA65_10665.
  Hypoxanthine => IMP. IMP + Diphosphate <=> Hypoxanthine + 5-Phospho-alpha-D-ribose 1-diphosphate (R01132, EC 2.4.2.8). Catalysed by hypoxanthine phosphoribosyltransferase: hpt (GBA65_05430), hpt (GBA65_15295).
  dAMP <=> dADP. ATP + dAMP <=> ADP + dADP (R01547, EC 2.7.4.3). Catalysed by adenylate kinase: GBA65_01010, GBA65_05740.
  dAMP <=> Deoxyadenosine. dAMP + H2O <=> Deoxyadenosine + Orthophosphate (R02088, EC 3.1.3.5). Catalysed by 5'-nucleotidase: GBA65_03975; 5'-nucleotidase: GBA65_01575; 5'/3'-nucleotidase: surE.
  AMP <=> Adenine. AMP + Diphosphate <=> Adenine + 5-Phospho-alpha-D-ribose 1-diphosphate (R00190, EC 2.4.2.7). Catalysed by adenine phosphoribosyltransferase: GBA65_10665.
  Adenosine <=> Adenine. Adenosine + Orthophosphate <=> Adenine + alpha-D-Ribose 1-phosphate (R01561, EC 2.4.2.1). Catalysed by purine-nucleoside/S-methyl-5'-thioadenosine phosphorylase / adenosine deaminase: GBA65_10240.
  Xanthine => Xanthosine 5'-phosphate. Xanthosine 5'-phosphate + Diphosphate <=> Xanthine + 5-Phospho-alpha-D-ribose 1-diphosphate (R02142, EC 2.4.2.8). Catalysed by hypoxanthine phosphoribosyltransferase: hpt.
  Xanthosine 5'-phosphate => Xanthosine. Xanthosine 5'-phosphate + H2O <=> Xanthosine + Orthophosphate (R02719, EC 3.1.3.5). Catalysed by 5'-nucleotidase: GBA65_03975; 5'-nucleotidase: GBA65_01575; 5'/3'-nucleotidase: surE.
  (S)-Allantoin <=> (R)(-)-Allantoin (R03925, EC 5.1.99.3). Catalysed by allantoin racemase: GBA65_18015.
  Allantoate => (S)-Ureidoglycine. Allantoate + H2O <=> (S)-Ureidoglycine + Ammonia + CO2 (R02423, EC 3.5.3.9). Catalysed by allantoate deiminase: GBA65_15310, GBA65_17670, GBA65_17995.
  Urea => HCO3- + Ammonia. Urea + 2 H2O <=> HCO3- + 2 Ammonia (R13420, EC 3.5.1.5). Catalysed by urease subunit beta: GBA65_03570; urease subunit gamma: GBA65_03560.
  Guanine => GMP. GMP + Diphosphate <=> Guanine + 5-Phospho-alpha-D-ribose 1-diphosphate (R01229, EC 2.4.2.8). Catalysed by hypoxanthine phosphoribosyltransferase: hpt.
  dGTP => dGMP. dGTP + H2O <=> dGMP + Diphosphate (R01855, EC 3.6.1.-). Catalysed by XTP/dITP diphosphohydrolase: GBA65_04735.
  dGMP <=> Deoxyguanosine. dGMP + H2O <=> Deoxyguanosine + Orthophosphate (R01968, EC 3.1.3.5). Catalysed by 5'-nucleotidase: GBA65_03975; 5'-nucleotidase: GBA65_01575; 5'/3'-nucleotidase: surE.
  dGMP <=> dGDP. ATP + dGMP <=> ADP + dGDP (R02090, EC 2.7.4.8). Catalysed by guanylate kinase: GBA65_10320.
  N6-Succino-2-amino-2'-deoxyadenylate => dZMP. N6-Succino-2-amino-2'-deoxyadenylate <=> dZMP + Fumarate (R12851, EC 4.3.2.2). Catalysed by adenylosuccinate lyase: GBA65_09095.
  dZMP => dZDP. dZMP + ATP <=> dZDP + ADP (R12852, EC 2.7.4.8). Catalysed by guanylate kinase: GBA65_10320.
  dZDP => dZTP. dZDP + ATP <=> dZTP + ADP (R12853, EC 2.7.4.6). Catalysed by nucleoside-diphosphate kinase: GBA65_09950.
  dGTP => Deoxyguanosine. dGTP + H2O <=> Deoxyguanosine + Triphosphate (R01856, EC 3.1.5.1). Catalysed by dGTPase: GBA65_10120.
  GTP => Guanosine 3'-diphosphate 5'-triphosphate. ATP + GTP <=> AMP + Guanosine 3'-diphosphate 5'-triphosphate (R00429, EC 2.7.6.5). Catalysed by GTP diphosphokinase / guanosine-3',5'-bis(diphosphate) 3'-diphosphatase: GBA65_11190.
  Guanosine 3'-diphosphate 5'-triphosphate <=> Guanosine 3',5'-bis(diphosphate). Guanosine 3'-diphosphate 5'-triphosphate + H2O <=> Guanosine 3',5'-bis(diphosphate) + Orthophosphate (R03409, EC 3.6.1.11, 3.6.1.40). Catalysed by exopolyphosphatase / guanosine-5'-triphosphate,3'-diphosphate pyrophosphatase: GBA65_03835.
  Guanosine 3',5'-bis(diphosphate) <=> GDP. Guanosine 3',5'-bis(diphosphate) + H2O <=> GDP + Diphosphate (R00336, EC 3.1.7.2). Catalysed by GTP diphosphokinase / guanosine-3',5'-bis(diphosphate) 3'-diphosphatase: GBA65_11190.
  IDP <=> ITP. ATP + IDP <=> ADP + ITP (R00722, EC 2.7.4.6). Catalysed by nucleoside-diphosphate kinase: GBA65_09950.
  ITP => IMP. ITP + H2O <=> IMP + Diphosphate (R00720, EC 3.6.1.66). Catalysed by XTP/dITP diphosphohydrolase: GBA65_04735.
  ADP-ribose => D-Ribose 5-phosphate. ADP-ribose + H2O <=> AMP + D-Ribose 5-phosphate (R01054, EC 3.6.1.13, 3.6.1.-). Catalysed by ADP-ribose diphosphatase: GBA65_02430.
  XTP => Xanthosine 5'-phosphate. XTP + H2O <=> Xanthosine 5'-phosphate + Diphosphate (R02720, EC 3.6.1.66). Catalysed by XTP/dITP diphosphohydrolase: GBA65_04735.
  dIDP <=> dITP. ATP + dIDP <=> ADP + dITP (R03530, EC 2.7.4.6). Catalysed by nucleoside-diphosphate kinase: GBA65_09950.
  dITP => 2'-Deoxyinosine 5'-phosphate. dITP + H2O <=> 2'-Deoxyinosine 5'-phosphate + Diphosphate (R03531, EC 3.6.1.66). Catalysed by XTP/dITP diphosphohydrolase: GBA65_04735.
  2',3'-Cyclic AMP => 3'-AMP. 2',3'-Cyclic AMP + H2O <=> 3'-AMP (R03537, EC 3.1.4.16). Catalysed by 2',3'-cyclic-nucleotide 2'-phosphodiesterase: GBA65_16175.
  3'-AMP => Adenosine. 3'-AMP + H2O <=> Adenosine + Orthophosphate (R01562, EC 3.1.3.6). Catalysed by 5'/3'-nucleotidase: surE.
  2',3'-Cyclic GMP => Guanosine 3'-phosphate. 2',3'-Cyclic GMP + H2O <=> Guanosine 3'-phosphate (R05135, EC 3.1.4.16). Catalysed by 2',3'-cyclic-nucleotide 2'-phosphodiesterase: GBA65_16175.
  Guanosine 3'-phosphate => Guanosine. Guanosine 3'-phosphate + H2O <=> Guanosine + Orthophosphate (R02148, EC 3.1.3.6). Catalysed by 5'/3'-nucleotidase: surE.
  Sulfate => Adenylyl sulfate. ATP + Sulfate <=> Diphosphate + Adenylyl sulfate (R00529, EC 2.7.7.4). Catalysed by sulfate adenylyltransferase: sat (GBA65_08925), sat (GBA65_16325).
  Adenylyl sulfate => 3'-Phosphoadenylyl sulfate. ATP + Adenylyl sulfate <=> ADP + 3'-Phosphoadenylyl sulfate (R00509, EC 2.7.1.25). Catalysed by adenylylsulfate kinase: cysC (GBA65_08930), cysC (GBA65_16335).

The pathway described above: Purine metabolism - Rubrobacter marinus
KEGG pathway rmar00230
Class: Metabolism > Nucleotide metabolism

Modules complete in this genome
  De novo purine biosynthesis, PRPP + glutamine => IMP (M00048)
  Adenine ribonucleotide biosynthesis, IMP => ADP,ATP (M00049)
  Guanine ribonucleotide biosynthesis, IMP => GDP,GTP (M00050)
  PRPP biosynthesis, ribose-5P => PRPP (M00005)
